Tetrahydrofolate interconversion in Cellulosimicrobium funkei

Class: One-carbon metabolism. Proteins placed by automatic annotation (unreviewed entries).

Member: glycine hydroxymethyltransferase (EC 2.1.2.1). Genes: glyA (FB00_17225, A0A0H2KK20), glyA (E1O70_09760, A0A4Y8R3Z3)
  (6R)-5,10-methylene-5,6,7,8-tetrahydrofolate + glycine + H2O = (6S)-5,6,7,8-tetrahydrofolate + L-serine [RHEA:15481]
Member: methylenetetrahydrofolate reductase (NADH) (EC 1.5.1.54); methylenetetrahydrofolate reductase [NAD(P)H] (EC 1.5.1.20). Genes: FB00_01125 (A0A0H2KSL4), E1O70_01225 (A0A4Y8R8D8)
  (6S)-5-methyl-5,6,7,8-tetrahydrofolate + NAD(+) = (6R)-5,10-methylene-5,6,7,8-tetrahydrofolate + NADH + H(+) [RHEA:19821]
Member: methylenetetrahydrofolate dehydrogenase (NADP(+)) (EC 1.5.1.5); methenyltetrahydrofolate cyclohydrolase (EC 3.5.4.9). Genes: folD (FB00_17230, A0A0H2KNW5)
  (6R)-5,10-methylene-5,6,7,8-tetrahydrofolate + NADP(+) = (6R)-5,10-methenyltetrahydrofolate + NADPH [RHEA:22812]
  (6R)-5,10-methenyltetrahydrofolate + H2O = (6R)-10-formyltetrahydrofolate + H(+) [RHEA:23700]
Member: methenyltetrahydrofolate cyclohydrolase (EC 3.5.4.9); methylenetetrahydrofolate dehydrogenase (NADP(+)) (EC 1.5.1.5). Genes: folD (E1O70_09755, A0A4Y8R371)
  (6R)-5,10-methenyltetrahydrofolate + H2O = (6R)-10-formyltetrahydrofolate + H(+) [RHEA:23700]
  (6R)-5,10-methylene-5,6,7,8-tetrahydrofolate + NADP(+) = (6R)-5,10-methenyltetrahydrofolate + NADPH [RHEA:22812]
